Organism: Photobacterium swingsii. Proteins placed by automatic annotation (unreviewed entries).

Member: 3-deoxy-8-phosphooctulonate synthase (EC 2.5.1.55). Genes: kdsA (C9I94_00395, A0A2T3PD98)
  D-arabinose 5-phosphate + phosphoenolpyruvate + H2O = 3-deoxy-alpha-D-manno-2-octulosonate-8-phosphate + phosphate [RHEA:14053]
Member: Kdo2-lipid IVA acyltransferase (EC 2.3.1.241). Genes: lpxL (C9I94_04405, A0A0J8VC20)
  an alpha-Kdo-(2->4)-alpha-Kdo-(2->6)-lipid IVA + a fatty acyl-[ACP] = an alpha-Kdo-(2->4)-alpha-Kdo-(2->6)-(acyl)-lipid IVA + holo-[ACP] [RHEA:69396]
Member: acyl-Kdo2-lipid IVA acyltransferase (EC 2.3.1.243). Genes: msbB (C9I94_13905, A0A2T3P5J8)
  an alpha-Kdo-(2->4)-alpha-Kdo-(2->6)-(acyl)-lipid IVA + a fatty acyl-[ACP] = an alpha-Kdo-(2->4)-alpha-Kdo-(2->6)-lipid A + holo-[ACP] [RHEA:69400]

Pathway: lipopolysaccharide biosynthesis (bacterial outer membrane biogenesis) in Photobacterium swingsii.
